One subsystem of EMBL GEMs Moritella viscosa, a genome-scale metabolic model of Moritella viscosa: 6 reactions and 6 genes.
The model file names no subsystems; reactions are grouped by the subsystem or pathway that their identifiers have in BiGG, VMH, KEGG or MetaCyc, so a group may be only a fragment of its pathway.

- H2O + Trans-2-Methylbut-2-enoyl-CoA ⇌ (S)-3-Hydroxy-2-methylbutyryl-CoA in the cytosol. 2 Methylprop 2 enoyl CoA  2 Methylbut 2 enoyl CoA (EC 4.2.1.17), encoded by BT797_RS23070 [WP_045109421_1].
- NAD+ + (S)-3-Hydroxy-2-methylbutyryl-CoA ⇌ H+ + NADH + 2-Methyl-3-acetoacetyl-CoA in the cytosol. 3 hydroxyacyl CoA dehydrogenase  2 Methylacetoacetyl CoA (EC 1.1.1.35), no gene assigned.
- CoA + 2-Methyl-3-acetoacetyl-CoA → Acetyl-CoA + Propanoyl-CoA in the cytosol. 2-Methylacetyl-CoA thiolase (EC 2.3.1.9), encoded by WP_045112268.1.
- 4-Methyl-2-oxopentanoate + CoA + NAD+ → CO2 + NADH + Isovaleryl-CoA in the cytosol. 2-oxoisovalerate dehydrogenase (acylating; 4-methyl-2-oxopentaoate) (EC 1.2.1.25), encoded by WP_045110056.1 and WP_045110057.1 and WP_045110058.1 and BT797_RS13475 [WP_045112302_1].
- 3-Methyl-2-oxobutanoate + CoA + NAD+ → CO2 + NADH + Isobutyryl-CoA in the cytosol. 2-oxoisovalerate dehydrogenase (acylating; 3-methyl-2-oxobutanoate) (EC 1.2.1.25), encoded by WP_045110056.1 and WP_045110057.1 and WP_045110058.1 and BT797_RS13475 [WP_045112302_1].
- (S)-3-Methyl-2-oxopentanoate + CoA + NAD+ → CO2 + NADH + 2-Methylbutanoyl-CoA in the cytosol. 2-oxoisovalerate dehydrogenase (acylating; 3-methyl-2-oxopentanoate) (EC 1.2.1.25), encoded by WP_045110056.1 and WP_045110057.1 and WP_045110058.1 and BT797_RS13475 [WP_045112302_1].

Genes: BT797_RS23070, WP_045112268.1, WP_045110056.1, WP_045110057.1, WP_045110058.1, BT797_RS13475

Subsystem: Valine, leucine and isoleucine degradation